Autophagy - other - Chlorella variabilis
KEGG pathway cvr04136
Organism: Chlorella variabilis (Eukaryotes > Plants > Green algae > Trebouxiophyceae)
The steps and any description are KEGG's general ones. This genome's genes are matched to them by orthology.
Class: Cellular Processes > Transport and catabolism

Interactions and regulation (reference wiring, genes placed by orthology):
  Key: -> activation, -| inhibition, => induced expression, =| repressed expression, --- binding, -+- dissociation, ..> indirect effect, -/- lost interaction, ... state change.
  CHLNCDRAFT_135218 [RAPTOR] --- CHLNCDRAFT_58332 [MTOR]
  CHLNCDRAFT_58332 [MTOR] --- CHLNCDRAFT_36454 [MLST8]
  the complex of CHLNCDRAFT_135218 [RAPTOR] + CHLNCDRAFT_58332 [MTOR] + CHLNCDRAFT_36454 [MLST8] -| the complex of CHLNCDRAFT_56513 [ULK2] + CHLNCDRAFT_137965 [ATG13] + CHLNCDRAFT_57098 [ATG11] + CHLNCDRAFT_30733 [ATG101] (phosphorylation)
  the complex of CHLNCDRAFT_135218 [RAPTOR] + CHLNCDRAFT_58332 [MTOR] + CHLNCDRAFT_36454 [MLST8] -> CHLNCDRAFT_142745 [IGBP1]
  CHLNCDRAFT_142745 [IGBP1] -> CHLNCDRAFT_59530 [PPP2C]
  CHLNCDRAFT_59530 [PPP2C] -| the complex of CHLNCDRAFT_56513 [ULK2] + CHLNCDRAFT_137965 [ATG13] + CHLNCDRAFT_57098 [ATG11] + CHLNCDRAFT_30733 [ATG101] (dephosphorylation)
  CHLNCDRAFT_56513 [ULK2] -> CHLNCDRAFT_137965 [ATG13]
  CHLNCDRAFT_137965 [ATG13] --- CHLNCDRAFT_30733 [ATG101]; CHLNCDRAFT_57098 [ATG11]
  CHLNCDRAFT_57098 [ATG11] --- CHLNCDRAFT_30733 [ATG101]
  CHLNCDRAFT_136113 [ATG10L] -> CHLNCDRAFT_141109 [ATG12]
  CHLNCDRAFT_137844 [ATG5] --- CHLNCDRAFT_141109 [ATG12]
  the complex of CHLNCDRAFT_141109 [ATG12] + CHLNCDRAFT_137844 [ATG5] -> CHLNCDRAFT_49136 [GABARAP] (indirect effect)
  the complex of CHLNCDRAFT_141109 [ATG12] + CHLNCDRAFT_137844 [ATG5] -> CHLNCDRAFT_36301 [ATG3]
  CHLNCDRAFT_36301 [ATG3] -> CHLNCDRAFT_49136 [GABARAP]
  CHLNCDRAFT_143632 [ATG4] -> CHLNCDRAFT_49136 [GABARAP]
  CHLNCDRAFT_143632 [ATG4] -| the complex of CHLNCDRAFT_49136 [GABARAP] + Phosphatidylethanolamine
  CHLNCDRAFT_37099 [ATG7] -> CHLNCDRAFT_141109 [ATG12]; CHLNCDRAFT_49136 [GABARAP]

Genes:
  CHLNCDRAFT_135218: hypothetical protein [K07204]
  CHLNCDRAFT_58332: hypothetical protein [K07203; EC 2.7.11.1]
  CHLNCDRAFT_36454: hypothetical protein [K08266]
  CHLNCDRAFT_56513: hypothetical protein [K08269; EC 2.7.11.1]
  CHLNCDRAFT_137965: hypothetical protein [K08331]
  CHLNCDRAFT_30733: hypothetical protein [K19730]
  CHLNCDRAFT_57098: hypothetical protein [K08330]
  CHLNCDRAFT_142745: hypothetical protein [K17606]
  CHLNCDRAFT_59530: protein phosphatase 2A catalytic subunit [K04382; EC 3.1.3.16]
  CHLNCDRAFT_137278: hypothetical protein [K17907]
  CHLNCDRAFT_57142: hypothetical protein [K17908]
  CHLNCDRAFT_134632: hypothetical protein [K08333; EC 2.7.11.1]
  CHLNCDRAFT_141109: hypothetical protein [K08336]
  CHLNCDRAFT_137844: hypothetical protein [K08339]
  CHLNCDRAFT_37099: hypothetical protein [K08337]
  CHLNCDRAFT_136113: hypothetical protein [K17888]
  CHLNCDRAFT_36301: hypothetical protein [K08343]
  CHLNCDRAFT_49136: hypothetical protein [K08341]
  CHLNCDRAFT_143632: hypothetical protein [K08342; EC 3.4.22.-]
